# Cell cycle organisation > mitosis and meiosis > chromatin condensation > condensin II complex

Organism: Cucumis sativus L.
Source: MapMan bin assignment (PLAZA 5.0)

Cell cycle organisation > mitosis and meiosis > chromatin condensation > condensin II complex > component CAP-D2B (8):
- CsaV3_UNG044290
- CsaV3_UNG044300
- CsaV3_UNG088690
- CsaV3_UNG067560
- CsaV3_UNG067570
- CsaV3_UNG075600
- CsaV3_UNG225770
- CsaV3_UNG088700

Cell cycle organisation > mitosis and meiosis > chromatin condensation > condensin II complex > component CAP-G2 (1):
- CsaV3_6G044070

Cell cycle organisation > mitosis and meiosis > chromatin condensation > condensin II complex > component CAP-H2 (2):
CsaV3_2G024870 CsaV3_7G000690

Identifier: 13.3.1.3
Parent bin: Cell cycle organisation > mitosis and meiosis > chromatin condensation
Child terms with annotated genes: Cell cycle organisation > mitosis and meiosis > chromatin condensation > condensin II complex > component CAP-D2B (8); Cell cycle organisation > mitosis and meiosis > chromatin condensation > condensin II complex > component CAP-G2 (1); Cell cycle organisation > mitosis and meiosis > chromatin condensation > condensin II complex > component CAP-H2 (2)
